Organism: Rhamnella rubrinervis. Proteins placed by automatic annotation (unreviewed entries).

Member: cellulose synthase (UDP-forming) (EC 2.4.1.12). Genes: FNV43_RR23194 (A0A8K0E3B9), FNV43_RR18793 (A0A8K0E6Z1), FNV43_RR20662 (A0A8K0GUE0), FNV43_RR12146 (A0A8K0H746), FNV43_RR12315 (A0A8K0H826), FNV43_RR07385 (A0A8K0HGE7), FNV43_RR10668 (A0A8K0MH14), FNV43_RR03364 (A0A8K0MNM7)
  [(1->4)-beta-D-glucosyl](n) + UDP-alpha-D-glucose = [(1->4)-beta-D-glucosyl](n+1) + UDP + H(+) [RHEA:19929]

Pathway: plant cellulose biosynthesis (glycan metabolism) in Rhamnella rubrinervis.
